Regulon: LOC104804674 targets
Species: Tarenaya hassleriana
Database: PlantRegMap
Product: floral homeotic protein APETALA 2
Method: promoter motif matches that lie in conserved elements or pass the FunTFBS conservation filter

Targets with a functional binding site (FunTFBS) (377):
LOC104798509, LOC104798512, LOC104798558, LOC104798636, LOC104798799, LOC104798831, LOC104798887, LOC104798953, LOC104799035, LOC104799354, LOC104799376, LOC104799475, LOC104799527, LOC104799782, LOC104799787, LOC104799999, LOC104800031, LOC104800128, LOC104800441, LOC104800654, LOC104800768, LOC104800798, LOC104800866, LOC104800868, LOC104800896,
LOC104801019, LOC104801020, LOC104801060, LOC104801085, LOC104801138, LOC104801178, LOC104801229, LOC104801242, LOC104801254, LOC104801288, LOC104801337, LOC104801800, LOC104802101, LOC104802120, LOC104802153, LOC104802261, LOC104802269, LOC104802271, LOC104802321, LOC104802322, LOC104802347, LOC104802348, LOC104802376, LOC104802393, LOC104802444,
LOC104802481, LOC104802552, LOC104802594, LOC104802676, LOC104802677, LOC104802696, LOC104802952, LOC104802959, LOC104802966, LOC104802977, LOC104803140, LOC104803387, LOC104803426, LOC104803504, LOC104803553, LOC104803555, LOC104803607, LOC104803786, LOC104803831, LOC104804096, LOC104804108, LOC104804141, LOC104804379, LOC104804511, LOC104804526,
LOC104804554, LOC104804635, LOC104804636, LOC104804713, LOC104804875, LOC104804908, LOC104805069, LOC104805158, LOC104805159, LOC104805322, LOC104805327, LOC104805328, LOC104805469, LOC104805470, LOC104805500, LOC104805502, LOC104805534, LOC104805578, LOC104805660, LOC104805680, LOC104805693, LOC104805794, LOC104805917, LOC104806112, LOC104806115,
LOC104806340, LOC104806407, LOC104806409, LOC104806431, LOC104806530, LOC104806600, LOC104806697, LOC104806815, LOC104806877, LOC104807133, LOC104807175, LOC104807261, LOC104807325, LOC104807459, LOC104807515, LOC104807526, LOC104807581, LOC104807590, LOC104807894, LOC104807906, LOC104807926, LOC104807971, LOC104808134, LOC104808203, LOC104808362,
LOC104808395, LOC104808499, LOC104808679, LOC104808752, LOC104808754, LOC104808814, LOC104808836, LOC104808964, LOC104809304, LOC104809412, LOC104809592, LOC104809612, LOC104809701, LOC104809973, LOC104810068, LOC104810142, LOC104810197, LOC104810346, LOC104810436, LOC104810462, LOC104810619, LOC104810710, LOC104810713, LOC104810742, LOC104810821,
LOC104811063, LOC104811064, LOC104811115, LOC104811183, LOC104811287, LOC104811499, LOC104811504, LOC104811527, LOC104811540, LOC104811615, LOC104811694, LOC104811792, LOC104811850, LOC104812070, LOC104812097, LOC104812116, LOC104812172, LOC104812193, LOC104812351, LOC104812399, LOC104812416, LOC104812443, LOC104812445, LOC104812649, LOC104812737,
LOC104812740, LOC104812911, LOC104812943, LOC104812964, LOC104813257, LOC104813311, LOC104813339, LOC104813352, LOC104813361, LOC104813392, LOC104813426, LOC104813429, LOC104813444, LOC104813480, LOC104813525, LOC104813566, LOC104813578, LOC104813659, LOC104813669, LOC104813680, LOC104813729, LOC104813790, LOC104813852, LOC104813896, LOC104814232,
LOC104814268, LOC104814403, LOC104814445, LOC104814455, LOC104814456, LOC104814610, LOC104814699, LOC104814704, LOC104814902, LOC104815109, LOC104815147, LOC104815254, LOC104815286, LOC104815302, LOC104815365, LOC104815435, LOC104815607, LOC104815832, LOC104815868, LOC104815959, LOC104815960, LOC104816018, LOC104816038, LOC104816054, LOC104816106,
LOC104816340, LOC104816441, LOC104816660, LOC104816757, LOC104816779, LOC104816839, LOC104816946, LOC104817007, LOC104817195, LOC104817267, LOC104817330, LOC104817462, LOC104817488, LOC104817606, LOC104817635, LOC104817721, LOC104817762, LOC104817764, LOC104817787, LOC104817853, LOC104817933, LOC104817965, LOC104818100, LOC104818120, LOC104818243,
LOC104818354, LOC104818439, LOC104818531, LOC104818594, LOC104818640, LOC104818678, LOC104818700, LOC104818788, LOC104818795, LOC104818899, LOC104818950, LOC104818953, LOC104819171, LOC104819242, LOC104819257, LOC104819306, LOC104819339, LOC104819699, LOC104819712, LOC104819801, LOC104819855, LOC104820107, LOC104820155, LOC104820291, LOC104820309,
LOC104820387, LOC104820391, LOC104820431, LOC104820512, LOC104820629, LOC104820719, LOC104820811, LOC104820938, LOC104821006, LOC104821288, LOC104821312, LOC104821334, LOC104821383, LOC104821522, LOC104821561, LOC104821615, LOC104821663, LOC104821822, LOC104822041, LOC104822130, LOC104822163, LOC104822194, LOC104822240, LOC104822346, LOC104822366,
LOC104822400, LOC104822493, LOC104822522, LOC104822564, LOC104822659, LOC104822698, LOC104822714, LOC104822720, LOC104822752, LOC104822781, LOC104822893, LOC104823022, LOC104823081, LOC104823090, LOC104823112, LOC104823119, LOC104823194, LOC104823209, LOC104823244, LOC104823621, LOC104823895, LOC104823904, LOC104823905, LOC104824096, LOC104824123,
LOC104824375, LOC104824406, LOC104824487, LOC104824499, LOC104824517, LOC104824519, LOC104824545, LOC104824608, LOC104824665, LOC104824893, LOC104825079, LOC104825083, LOC104825305, LOC104825307, LOC104825308, LOC104825644, LOC104825805, LOC104825900, LOC104826159, LOC104826160, LOC104826257, LOC104826287, LOC104826295, LOC104826298, LOC104826314,
LOC104826332, LOC104826387, LOC104826408, LOC104826902, LOC104826907, LOC104826957, LOC104826989, LOC104827036, LOC104827037, LOC104827077, LOC104827108, LOC104827164, LOC104827226, LOC104827244, LOC104827422, LOC104827465, LOC104827687, LOC104827734, LOC104827752, TRNAH-GUG, TRNAK-CUU, TRNAM-CAU, TRNAN-GUU, TRNAS-CGA, TRNAS-GCU,
TRNAS-UGA, TRNAT-UGU

Targets with a motif in a conserved element (944):
LOC104798369, LOC104798400, LOC104798416, LOC104798467, LOC104798483, LOC104798522, LOC104798540, LOC104798563, LOC104798569, LOC104798572, LOC104798592, LOC104798593, LOC104798618, LOC104798628, LOC104798675, LOC104798688, LOC104798690, LOC104798691, LOC104798694, LOC104798741, LOC104798892, LOC104798945, LOC104798952, LOC104798960, LOC104798968,
LOC104798974, LOC104798993, LOC104799080, LOC104799127, LOC104799153, LOC104799162, LOC104799312, LOC104799313, LOC104799322, LOC104799386, LOC104799387, LOC104799424, LOC104799462, LOC104799465, LOC104799509, LOC104799526, LOC104799532, LOC104799540, LOC104799570, LOC104799575, LOC104799578, LOC104799616, LOC104799691, LOC104799697, LOC104799698,
LOC104799704, LOC104799737, LOC104799766, LOC104799814, LOC104799828, LOC104799847, LOC104799848, LOC104799870, LOC104799967, LOC104800017, LOC104800020, LOC104800086, LOC104800097, LOC104800098, LOC104800110, LOC104800118, LOC104800170, LOC104800207, LOC104800213, LOC104800230, LOC104800260, LOC104800342, LOC104800364, LOC104800423, LOC104800478,
LOC104800486, LOC104800510, LOC104800512, LOC104800530, LOC104800558, LOC104800677, LOC104800733, LOC104800772, LOC104800775, LOC104800818, LOC104800836, LOC104800838, LOC104800913, LOC104800942, LOC104800943, LOC104800966, LOC104800979, LOC104800996, LOC104801011, LOC104801062, LOC104801083, LOC104801159, LOC104801168, LOC104801179, LOC104801181,
LOC104801201, LOC104801209, LOC104801212, LOC104801266, LOC104801272, LOC104801280, LOC104801284, LOC104801290, LOC104801339, LOC104801380, LOC104801390, LOC104801439, LOC104801458, LOC104801534, LOC104801547, LOC104801571, LOC104801617, LOC104801678, LOC104801680, LOC104801689, LOC104801696, LOC104801754, LOC104801760, LOC104801766, LOC104801767,
LOC104801850, LOC104801866, LOC104801884, LOC104801910, LOC104801979, LOC104801981, LOC104801983, LOC104801997, LOC104802066, LOC104802077, LOC104802102, LOC104802148, LOC104802181, LOC104802233, LOC104802252, LOC104802254, LOC104802266, LOC104802307, LOC104802312, LOC104802469, LOC104802482, LOC104802506, LOC104802529, LOC104802588, LOC104802600,
LOC104802615, LOC104802628, LOC104802639, LOC104802670, LOC104802684, LOC104802756, LOC104802761, LOC104802779, LOC104802796, LOC104802806, LOC104802823, LOC104802827, LOC104802831, LOC104802843, LOC104802866, LOC104802873, LOC104802967, LOC104802988, LOC104803044, LOC104803061, LOC104803072, LOC104803080, LOC104803098, LOC104803214, LOC104803216,
LOC104803235, LOC104803243, LOC104803271, LOC104803280, LOC104803316, LOC104803317, LOC104803345, LOC104803550, LOC104803571, LOC104803583, LOC104803631, LOC104803678, LOC104803689, LOC104803690, LOC104803743, LOC104803762, LOC104803806, LOC104803809, LOC104803822, LOC104803863, LOC104803864, LOC104803866, LOC104803872, LOC104803877, LOC104803899,
LOC104803945, LOC104803965, LOC104803975, LOC104804050, LOC104804077, LOC104804081, LOC104804095, LOC104804115, LOC104804116, LOC104804128, LOC104804140, LOC104804156, LOC104804183, LOC104804218, LOC104804257, LOC104804279, LOC104804305, LOC104804352, LOC104804388, LOC104804433, LOC104804446, LOC104804457, LOC104804487, LOC104804503, LOC104804538,
LOC104804545, LOC104804583, LOC104804589, LOC104804592, LOC104804672, LOC104804696, LOC104804789, LOC104804811, LOC104804817, LOC104804821, LOC104804920, LOC104805057, LOC104805058, LOC104805070, LOC104805080, LOC104805177, LOC104805184, LOC104805201, LOC104805206, LOC104805276, LOC104805293, LOC104805320, LOC104805329, LOC104805368, LOC104805377,
LOC104805558, LOC104805619, LOC104805633, LOC104805648, LOC104805651, LOC104805710, LOC104805711, LOC104805824, LOC104805949, LOC104805951, LOC104805952, LOC104805953, LOC104805974, LOC104805981, LOC104805984, LOC104806130, LOC104806178, LOC104806195, LOC104806204, LOC104806292, LOC104806296, LOC104806422, LOC104806447, LOC104806482, LOC104806577,
LOC104806587, LOC104806669, LOC104806727, LOC104806748, LOC104806749, LOC104806766, LOC104806788, LOC104806805, LOC104806806, LOC104806829, LOC104806997, LOC104806999, LOC104807012, LOC104807029, LOC104807226, LOC104807235, LOC104807279, LOC104807280, LOC104807341, LOC104807342, LOC104807348, LOC104807349, LOC104807382, LOC104807401, LOC104807403,
LOC104807416, LOC104807420, LOC104807433, LOC104807441, LOC104807489, LOC104807501, LOC104807547, LOC104807553, LOC104807596, LOC104807599, LOC104807623, LOC104807660, LOC104807680, LOC104807683, LOC104807711, LOC104807807, LOC104807835, LOC104807838, LOC104807851, LOC104807867, LOC104807872, LOC104807895, LOC104807930, LOC104807940, LOC104807944,
LOC104807962, LOC104808014, LOC104808041, LOC104808091, LOC104808092, LOC104808095, LOC104808097, LOC104808099, LOC104808192, LOC104808204, LOC104808262, LOC104808274, LOC104808344, LOC104808350, LOC104808357, LOC104808384, LOC104808428, LOC104808535, LOC104808560, LOC104808641, LOC104808691, LOC104808722, LOC104808724, LOC104808725, LOC104808728,
LOC104808732, LOC104808742, LOC104808768, LOC104808787, LOC104808802, LOC104808815, LOC104808819, LOC104808828, LOC104808857, LOC104808888, LOC104808932, LOC104809056, LOC104809061, LOC104809072, LOC104809173, LOC104809305, LOC104809318, LOC104809326, LOC104809373, LOC104809418, LOC104809433, LOC104809449, LOC104809480, LOC104809571, LOC104809573,
LOC104809625, LOC104809641, LOC104809669, LOC104809679, LOC104809791, LOC104809845, LOC104809859, LOC104809909, LOC104809957, LOC104809959, LOC104809962, LOC104809970, LOC104809977, LOC104810028, LOC104810071, LOC104810078, LOC104810083, LOC104810127, LOC104810187, LOC104810271, LOC104810302, LOC104810303, LOC104810317, LOC104810321, LOC104810329,
LOC104810347, LOC104810365, LOC104810388, LOC104810397, LOC104810464, LOC104810468, LOC104810493, LOC104810508, LOC104810524, LOC104810527, LOC104810535, LOC104810542, LOC104810572, LOC104810589, LOC104810643, LOC104810714, LOC104810757, LOC104810767, LOC104810778, LOC104810810, LOC104810816, LOC104810820, LOC104810861, LOC104810925, LOC104810926,
LOC104810938, LOC104811047, LOC104811074, LOC104811181, LOC104811207, LOC104811280, LOC104811311, LOC104811418, LOC104811423, LOC104811490, LOC104811547, LOC104811602, LOC104811605, LOC104811618, LOC104811620, LOC104811627, LOC104811642, LOC104811644, LOC104811645, LOC104811654, LOC104811682, LOC104811708, LOC104811741, LOC104811759, LOC104811804,
LOC104811875, LOC104811925, LOC104811985, LOC104812006, LOC104812023, LOC104812059, LOC104812100, LOC104812129, LOC104812141, LOC104812144, LOC104812225, LOC104812233, LOC104812324, LOC104812409, LOC104812410, LOC104812454, LOC104812479, LOC104812616, LOC104812640, LOC104812644, LOC104812669, LOC104812693, LOC104812713, LOC104812752, LOC104812753,
LOC104812765, LOC104812803, LOC104812807, LOC104812814, LOC104812856, LOC104812866, LOC104812889, LOC104812890, LOC104812947, LOC104812954, LOC104812999, LOC104813029, LOC104813051, LOC104813116, LOC104813118, LOC104813141, LOC104813144, LOC104813156, LOC104813198, LOC104813357, LOC104813385, LOC104813386, LOC104813410, LOC104813431, LOC104813432,
LOC104813509, LOC104813512, LOC104813550, LOC104813619, LOC104813624, LOC104813675, LOC104813681, LOC104813701, LOC104813703, LOC104813735, LOC104813794, LOC104813818, LOC104813826, LOC104813851, LOC104813901, LOC104813910, LOC104813969, LOC104813981, LOC104813996, LOC104813998, LOC104814071, LOC104814074, LOC104814090, LOC104814098, LOC104814138,
LOC104814204, LOC104814223, LOC104814247, LOC104814283, LOC104814295, LOC104814335, LOC104814350, LOC104814374, LOC104814394, LOC104814398, LOC104814449, LOC104814450, LOC104814509, LOC104814557, LOC104814572, LOC104814573, LOC104814612, LOC104814613, LOC104814709, LOC104814781, LOC104814785, LOC104814798, LOC104814830, LOC104814839, LOC104814862,
LOC104814913, LOC104814958, LOC104815033, LOC104815126, LOC104815292, LOC104815384, LOC104815405, LOC104815410, LOC104815437, LOC104815439, LOC104815457, LOC104815470, LOC104815486, LOC104815513, LOC104815523, LOC104815696, LOC104815752, LOC104815768, LOC104815785, LOC104815794, LOC104815863, LOC104815870, LOC104815871, LOC104815919, LOC104815979,
LOC104815990, LOC104815997, LOC104816029, LOC104816036, LOC104816041, LOC104816093, LOC104816097, LOC104816105, LOC104816122, LOC104816147, LOC104816151, LOC104816217, LOC104816257, LOC104816288, LOC104816315, LOC104816380, LOC104816386, LOC104816387, LOC104816409, LOC104816420, LOC104816421, LOC104816454, LOC104816457, LOC104816495, LOC104816534,
LOC104816547, LOC104816551, LOC104816553, LOC104816605, LOC104816639, LOC104816653, LOC104816760, LOC104816803, LOC104816842, LOC104817143, LOC104817166, LOC104817193, LOC104817235, LOC104817239, LOC104817254, LOC104817265, LOC104817316, LOC104817338, LOC104817355, LOC104817356, LOC104817402, LOC104817435, LOC104817461, LOC104817472, LOC104817497,
LOC104817516, LOC104817574, LOC104817595, LOC104817664, LOC104817665, LOC104817715, LOC104817755, LOC104817781, LOC104817784, LOC104817795, LOC104817825, LOC104817827, LOC104817866, LOC104817981, LOC104817982, LOC104818086, LOC104818108, LOC104818186, LOC104818220, LOC104818339, LOC104818372, LOC104818422, LOC104818436, LOC104818437, LOC104818445,
LOC104818453, LOC104818455, LOC104818460, LOC104818504, LOC104818505, LOC104818638, LOC104818643, LOC104818815, LOC104818820, LOC104818837, LOC104818851, LOC104818879, LOC104819064, LOC104819209, LOC104819217, LOC104819243, LOC104819263, LOC104819266, LOC104819304, LOC104819315, LOC104819340, LOC104819377, LOC104819389, LOC104819390, LOC104819431,
LOC104819509, LOC104819518, LOC104819519, LOC104819524, LOC104819557, LOC104819639, LOC104819642, LOC104819691, LOC104819757, LOC104819766, LOC104819771, LOC104819800, LOC104819804, LOC104819835, LOC104819837, LOC104819843, LOC104819845, LOC104819851, LOC104819852, LOC104819858, LOC104819864, LOC104819874, LOC104819875, LOC104819938, LOC104820007,
LOC104820018, LOC104820110, LOC104820134, LOC104820150, LOC104820158, LOC104820190, LOC104820201, LOC104820211, LOC104820393, LOC104820438, LOC104820450, LOC104820496, LOC104820500, LOC104820581, LOC104820589, LOC104820590, LOC104820649, LOC104820660, LOC104820685, LOC104820702, LOC104820728, LOC104820749, LOC104820775, LOC104820845, LOC104820847,
LOC104820911, LOC104820917, LOC104820918, LOC104820926, LOC104820952, LOC104820965, LOC104820978, LOC104821028, LOC104821033, LOC104821096, LOC104821148, LOC104821152, LOC104821160, LOC104821177, LOC104821203, LOC104821244, LOC104821245, LOC104821249, LOC104821297, LOC104821313, LOC104821330, LOC104821367, LOC104821397, LOC104821450, LOC104821460,
LOC104821506, LOC104821546, LOC104821558, LOC104821595, LOC104821621, LOC104821625, LOC104821777, LOC104821825, LOC104821850, LOC104821906, LOC104821911, LOC104822005, LOC104822067, LOC104822069, LOC104822074, LOC104822078, LOC104822080, LOC104822124, LOC104822233, LOC104822298, LOC104822411, LOC104822456, LOC104822473, LOC104822523, LOC104822536,
LOC104822595, LOC104822664, LOC104822725, LOC104822728, LOC104822827, LOC104822843, LOC104822889, LOC104823064, LOC104823080, LOC104823122, LOC104823172, LOC104823182, LOC104823190, LOC104823219, LOC104823230, LOC104823252, LOC104823257, LOC104823292, LOC104823304, LOC104823444, LOC104823449, LOC104823505, LOC104823593, LOC104823598, LOC104823651,
LOC104823696, LOC104823706, LOC104823810, LOC104823854, LOC104823893, LOC104823944, LOC104823958, LOC104823972, LOC104823974, LOC104824058, LOC104824060, LOC104824094, LOC104824159, LOC104824285, LOC104824289, LOC104824318, LOC104824384, LOC104824401, LOC104824451, LOC104824471, LOC104824532, LOC104824539, LOC104824556, LOC104824587, LOC104824599,
LOC104824668, LOC104824683, LOC104824707, LOC104824709, LOC104824720, LOC104824738, LOC104824752, LOC104824807, LOC104824808, LOC104824827, LOC104824854, LOC104824894, LOC104824948, LOC104824995, LOC104825016, LOC104825031, LOC104825042, LOC104825078, LOC104825109, LOC104825110, LOC104825115, LOC104825158, LOC104825174, LOC104825196, LOC104825301,
LOC104825303, LOC104825325, LOC104825331, LOC104825419, LOC104825420, LOC104825515, LOC104825550, LOC104825606, LOC104825629, LOC104825659, LOC104825729, LOC104825742, LOC104825772, LOC104825773, LOC104825809, LOC104825863, LOC104825894, LOC104825896, LOC104825897, LOC104825909, LOC104825918, LOC104825919, LOC104825930, LOC104825939, LOC104825957,
LOC104825961, LOC104825997, LOC104826003, LOC104826004, LOC104826037, LOC104826038, LOC104826090, LOC104826096, LOC104826106, LOC104826120, LOC104826226, LOC104826227, LOC104826309, LOC104826311, LOC104826378, LOC104826390, LOC104826426, LOC104826452, LOC104826459, LOC104826504, LOC104826589, LOC104826597, LOC104826604, LOC104826728, LOC104826729,
LOC104826737, LOC104826738, LOC104826781, LOC104826797, LOC104826874, LOC104826923, LOC104826955, LOC104826981, LOC104826986, LOC104826988, LOC104827016, LOC104827050, LOC104827052, LOC104827053, LOC104827059, LOC104827121, LOC104827123, LOC104827169, LOC104827273, LOC104827282, LOC104827310, LOC104827336, LOC104827347, LOC104827401, LOC104827476,
LOC104827511, LOC104827577, LOC104827604, LOC104827618, LOC104827645, LOC104827658, LOC104827698, TRNAA-AGC, TRNAC-GCA, TRNAE-CUC, TRNAF-GAA, TRNAG-CCC, TRNAG-UCC, TRNAI-AAU, TRNAL-CAG, TRNAT-AGU, TRNAT-CGU, TRNAV-AAC, TRNAY-GUA
